# RNA biosynthesis > organelle machinery > RNA polymerase activities > plastid-encoded RNA polymerase (PEP) complex > essential co-factor components > component PAP11/MURE

Organism: Aegilops tauschii
Source: MapMan bin assignment (PLAZA 5.0)

Genes assigned to this bin (1):
- AET1Gv20529100

Identifier: 15.6.1.2.2.11
Parent bin: RNA biosynthesis > organelle machinery > RNA polymerase activities > plastid-encoded RNA polymerase (PEP) complex > essential co-factor components
